A KEGG organism pathway
Organism: Oligella urethralis (Prokaryotes > Bacteria > Betaproteobacteria > Oligella)
The steps and any description are KEGG's general ones. This genome's genes are matched to them by orthology.

Reaction sequence 1:
1) L-Aspartate => 4-Phospho-L-aspartate. ATP + L-Aspartate <=> ADP + 4-Phospho-L-aspartate (R00480, EC 2.7.2.4). Catalysed by aspartate kinase: CEQ07_04365.
2) 4-Phospho-L-aspartate => L-Aspartate 4-semialdehyde. L-Aspartate 4-semialdehyde + Orthophosphate + NADP+ <=> 4-Phospho-L-aspartate + NADPH + H+ (R02291, EC 1.2.1.11). Catalysed by aspartate-semialdehyde dehydrogenase: asd (CEQ07_05590).
3) L-Aspartate 4-semialdehyde <=> L-Homoserine. L-Homoserine + NAD+ <=> L-Aspartate 4-semialdehyde + NADH + H+ (R01773, EC 1.1.1.3). Catalysed by homoserine dehydrogenase: CEQ07_07440. Alternatively: L-Homoserine + NADP+ <=> L-Aspartate 4-semialdehyde + NADPH + H+ (R01775, EC 1.1.1.3). Catalysed by homoserine dehydrogenase: CEQ07_07440.
4) L-Homoserine => O-Phospho-L-homoserine. ATP + L-Homoserine <=> ADP + O-Phospho-L-homoserine (R01771, EC 2.7.1.39). Catalysed by homoserine kinase type II: CEQ07_05615.
5) O-Phospho-L-homoserine => L-Threonine. O-Phospho-L-homoserine + H2O <=> L-Threonine + Orthophosphate (R01466, EC 4.2.3.1). Catalysed by threonine synthase: CEQ07_07435.

Reaction sequence 2:
1) 3-Phospho-D-glycerate <=> 3-Phosphonooxypyruvate. 3-Phospho-D-glycerate + NAD+ <=> 3-Phosphonooxypyruvate + NADH + H+ (R01513, EC 1.1.1.95). Catalysed by D-3-phosphoglycerate dehydrogenase / 2-oxoglutarate reductase: CEQ07_11050.
2) 3-Phosphonooxypyruvate <=> O-Phospho-L-serine. O-Phospho-L-serine + 2-Oxoglutarate <=> 3-Phosphonooxypyruvate + L-Glutamate (R04173, EC 2.6.1.52). Catalysed by phosphoserine aminotransferase: CEQ07_07205.
3) O-Phospho-L-serine => L-Serine. O-Phospho-L-serine + H2O <=> L-Serine + Orthophosphate (R00582, EC 3.1.3.3). Catalysed by phosphoserine phosphatase: serB (CEQ07_06400).

Further reactions:
  Glycine <=> L-Serine. 5,10-Methylenetetrahydrofolate + Glycine + H2O <=> Tetrahydrofolate + L-Serine (R00945, EC 2.1.2.1). Catalysed by glycine hydroxymethyltransferase: glyA (CEQ07_01165).
  L-Serine => Pyruvate. L-Serine <=> Pyruvate + Ammonia (R00220, EC 4.3.1.19). Catalysed by threonine dehydratase: ilvA (CEQ07_09825).
  Dihydrolipoylprotein => Lipoylprotein. Dihydrolipoylprotein + NAD+ <=> Lipoylprotein + NADH + H+ (R03815, EC 1.8.1.4). Catalysed by dihydrolipoyl dehydrogenase: lpdA (CEQ07_02765), lpdA (CEQ07_06000).
  L-Allothreonine => L-2-Amino-3-oxobutanoic acid. L-Allothreonine + NADP+ <=> L-2-Amino-3-oxobutanoic acid + NADPH + H+ (R10851, EC 1.1.1.381). Catalysed by 3-hydroxy acid dehydrogenase / malonic semialdehyde reductase: CEQ07_10220.
  L-Threonine => 2-Oxobutanoate. L-Threonine <=> 2-Oxobutanoate + Ammonia (R00996, EC 4.3.1.19). Catalysed by threonine dehydratase: ilvA.
  D-Serine <=> Pyruvate. D-Serine <=> Pyruvate + Ammonia (R00221, EC 4.3.1.18). Catalysed by D-serine dehydratase: CEQ07_09865.
  L-Serine => Phosphatidylserine. CDP-diacylglycerol + L-Serine <=> CMP + Phosphatidylserine (R01800, EC 2.7.8.8). Catalysed by CDP-diacylglycerol---serine O-phosphatidyltransferase: pssA (CEQ07_09355).
  L-Serine => L-Tryptophan. L-Serine + Indoleglycerol phosphate <=> L-Tryptophan + D-Glyceraldehyde 3-phosphate + H2O (R02722, EC 4.2.1.20). Catalysed by tryptophan synthase alpha chain: CEQ07_08040; tryptophan synthase beta chain: trpB (CEQ07_08045).
  2-Phospho-D-glycerate <=> 3-Phospho-D-glycerate (R01518, EC 5.4.2.11). Catalysed by 2,3-bisphosphoglycerate-dependent phosphoglycerate mutase: CEQ07_01570; 2,3-bisphosphoglycerate-dependent phosphoglycerate mutase: CEQ07_03250.

Other genes on the map:
  gcvH (CEQ07_00885): glycine cleavage system protein H [K02437]

This pathway is Glycine, serine and threonine metabolism - Oligella urethralis.
KEGG pathway our00260
Class: Metabolism > Amino acid metabolism

Modules complete in this genome:
  Serine biosynthesis, glycerate-3P => serine (M00020)
  Threonine biosynthesis, aspartate => homoserine => threonine (M00018)
